Glycerol degradation via glycerol kinase pathway in Salmonella enterica subsp. enterica serovar Typhimurium str. LT2

Class: Polyol metabolism. Proteins placed by automatic annotation (unreviewed entries).

Sub-pathway: glycerone phosphate from sn-glycerol 3-phosphate (anaerobic route)
Step 1 of 1: glycerol-3-phosphate dehydrogenase (EC 1.1.5.3). Genes: glpA (STM2284, Q8ZNG5)
  a quinone + sn-glycerol 3-phosphate = dihydroxyacetone phosphate + a quinol [RHEA:18977]
